Organism: Chryseobacterium angstadtii. Proteins placed by automatic annotation (unreviewed entries).

Member: starch synthase (EC 2.4.1.21). Genes: glgA (ACM46_12115, A0A0J7IGW8)
  [(1->4)-alpha-D-glucosyl](n) + ADP-alpha-D-glucose = [(1->4)-alpha-D-glucosyl](n+1) + ADP + H(+) [RHEA:18189]
Other members. Genes: glgB (ACM46_12110, A0A0J7IEQ9)

Pathway: glycogen biosynthesis (glycan biosynthesis) in Chryseobacterium angstadtii.
